Purine nucleoside salvage in Nonlabens agnitus

Class: Purine metabolism. Proteins placed by automatic annotation (unreviewed entries).

Other members. Genes: BST86_13745 (A0A2S9WXH4)
